Lipoprotein biosynthesis (N-acyl transfer) in Microbacterium immunditiarum

Class: Protein modification. Proteins placed by automatic annotation (unreviewed entries).

Member: apolipoprotein N-acyltransferase (EC 2.3.1.269). Genes: lnt (BJ991_002356, A0A7Y9GPL1)
  N-terminal S-1,2-diacyl-sn-glyceryl-L-cysteinyl-[lipoprotein] + a glycerophospholipid = N-acyl-S-1,2-diacyl-sn-glyceryl-L-cysteinyl-[lipoprotein] + a 2-acyl-sn-glycero-3-phospholipid + H(+) [RHEA:48228]
